Organism: Aurantimonas HBX-1, genome GCF_021391535.1 (Alphaproteobacteria); 10 of 11 orthologous groups of one pathway present.

- Gdh, Glucose 1-dehydrogenase (COG1063; EC 1.1.1.47): LXB15_RS02395 (WP_233950697.1, 358 aa), LXB15_RS06385 (WP_233951759.1, 311 aa), LXB15_RS13665 (WP_233953171.1, 317 aa), LXB15_RS15910 (WP_233949368.1, 389 aa)
  (1) D-glucose + NADP(+) = D-glucono-1,5-lactone + NADPH + H(+). (2) D-glucose + NAD(+) = D-glucono-1,5-lactone + NADH + H(+)
- Gld, Glucose 1-dehydrogenase (COG2303; EC 1.1.5.9): LXB15_RS02670 (WP_233950748.1, 535 aa), LXB15_RS16815 (WP_233949537.1, 541 aa), LXB15_RS18845 (WP_233949897.1, 563 aa)
  a quinone + D-glucose = D-glucono-1,5-lactone + a quinol
- Gnl, Gluconolactonase (COG3386; EC 3.1.1.17): LXB15_RS02275 (WP_233950673.1, 292 aa), LXB15_RS02585 (WP_233950734.1, 348 aa), LXB15_RS02915 (WP_233950797.1, 337 aa)
  D-glucono-1,5-lactone + H2O = D-gluconate + H(+)
- GntK, Gluconate kinase (COG3265; EC 2.7.1.12): LXB15_RS19445 (WP_233950006.1, 174 aa)
  D-gluconate + ATP = 6-phospho-D-gluconate + ADP + H(+)
- GntF, Gluconate kinase (COG1070; EC 2.7.1.12): LXB15_RS16920 (WP_233949555.1, 484 aa)
  D-gluconate + ATP = 6-phospho-D-gluconate + ADP + H(+)
- Gad, Gluconate dehydratase (COG4948; EC 4.2.1.39): LXB15_RS07350 (WP_233952048.1, 379 aa), LXB15_RS07655 (WP_233952142.1, 326 aa), LXB15_RS20750 (WP_233950237.1, 385 aa), LXB15_RS20890 (WP_233950262.1, 389 aa)
  D-gluconate = 2-dehydro-3-deoxy-D-gluconate + H2O
- CutA, Glyceraldehyde dehydrogenase large chain (COG1529; EC 1.2.99.8): LXB15_RS00935 (WP_233953296.1, 737 aa), LXB15_RS02475 (WP_233950713.1, 756 aa), LXB15_RS07210 (WP_233952006.1, 1160 aa), LXB15_RS07330 (WP_233953082.1, 763 aa), LXB15_RS12705 (WP_233948805.1, 759 aa), LXB15_RS16185 (WP_233949420.1, 781 aa), LXB15_RS16370 (WP_233949454.1, 719 aa)
  D-glyceraldehyde + A + H2O = (R)-glycerate + AH2 + H(+)
- CutB, Glyceraldehyde dehydrogenase medium chain (COG1319; EC 1.2.99.8): LXB15_RS00930 (WP_233950432.1, 330 aa), LXB15_RS02480 (WP_233950714.1, 352 aa), LXB15_RS16180 (WP_233949419.1, 268 aa)
  D-glyceraldehyde + A + H2O = (R)-glycerate + AH2 + H(+)
- CutC, Glyceraldehyde dehydrogenase small chain (COG2080; EC 1.2.99.8): LXB15_RS00925 (WP_233950431.1, 173 aa), LXB15_RS02485 (WP_233950715.1, 165 aa), LXB15_RS07205 (WP_233952004.1, 181 aa), LXB15_RS07335 (WP_233952045.1, 150 aa), LXB15_RS16190 (WP_233949421.1, 162 aa), LXB15_RS16365 (WP_233949453.1, 152 aa)
  D-glyceraldehyde + A + H2O = (R)-glycerate + AH2 + H(+)
- GckA, Glycerate 2-kinase (COG2379; EC 2.7.1.165): LXB15_RS16135 (WP_233949411.1, 428 aa)
  (R)-glycerate + ATP = (2R)-2-phosphoglycerate + ADP + H(+)
Not found in this genome: GarK (COG1929)

Pathway or system: Non-phosphorylated Entner-Doudoroff pathway.
